# Arginine and proline metabolism - Mizuhopecten yessoensis (Yesso scallop)
KEGG pathway myi00330
Organism: Mizuhopecten yessoensis (Yesso scallop) (Eukaryotes > Animals > other Protostomes > Mollusks)
Projected from a reference pathway through KEGG orthologs, so not all of it need apply to this organism.
Class: Metabolism > Amino acid metabolism

## Proline metabolism (module M00972, complete in this genome)
1) L-Ornithine <=> L-Glutamate 5-semialdehyde. L-Ornithine + 2-Oxoglutarate <=> L-Glutamate 5-semialdehyde + L-Glutamate (R00667, EC 2.6.1.13). Catalysed by ornithine--oxo-acid transaminase: 110441975.
2) L-Glutamate 5-semialdehyde <=> (S)-1-Pyrroline-5-carboxylate. L-Glutamate 5-semialdehyde <=> (S)-1-Pyrroline-5-carboxylate + H2O (R03314). Non-enzymatic.
3) (S)-1-Pyrroline-5-carboxylate <=> L-Proline. L-Proline + NAD+ <=> (S)-1-Pyrroline-5-carboxylate + NADH + H+ (R01248, EC 1.5.1.2). Catalysed by pyrroline-5-carboxylate reductase: 110443528. Alternatively: L-Proline + NADP+ <=> (S)-1-Pyrroline-5-carboxylate + NADPH + H+ (R01251, EC 1.5.1.2). Catalysed by pyrroline-5-carboxylate reductase: 110443528.
4) L-Proline => (S)-1-Pyrroline-5-carboxylate. L-Proline + Quinone <=> (S)-1-Pyrroline-5-carboxylate + Hydroquinone (R01253, EC 1.5.5.2). Catalysed by proline dehydrogenase: 110457821.

## Polyamine biosynthesis, arginine => ornithine => putrescine (module M00134, complete in this genome)
1) L-Arginine => L-Ornithine. L-Arginine + H2O <=> L-Ornithine + Urea (R00551, EC 3.5.3.1). Catalysed by arginase: 110452683, 110444433.
2) L-Ornithine => Putrescine. L-Ornithine <=> Putrescine + CO2 (R00670, EC 4.1.1.17). Catalysed by ornithine decarboxylase: 110454224, 110451912, 110452741, 110452742, 110452770, 110452784, 110466102.

## GABA biosynthesis, eukaryotes, putrescine => GABA (module M00135, complete in this genome)
1) Putrescine => N-Acetylputrescine. Reaction R01156. No gene is listed for this step.
2) N-Acetylputrescine => N4-Acetylaminobutanal. N-Acetylputrescine + H2O + Oxygen <=> N4-Acetylaminobutanal + Ammonia + Hydrogen peroxide (R04025, EC 1.4.3.4). Catalysed by monoamine oxidase: 110441471, 110440594, 110440759, 110452665, 110454725, 110464211, 110464212, 110453888.
3) N4-Acetylaminobutanal => 4-Acetamidobutanoate. N4-Acetylaminobutanal + NAD+ + H2O <=> 4-Acetamidobutanoate + NADH + H+ (R05050, EC 1.2.1.3). Catalysed by aldehyde dehydrogenase (NAD+): 110445647, 110442994, 110454302, 110458028, 110458317; aldehyde dehydrogenase family 9 member A1: 110463364; aldehyde dehydrogenase family 7 member A1: 110455019.
4) 4-Acetamidobutanoate => 4-Aminobutanoate. Reaction R01987. No gene is listed for this step.

## Polyamine biosynthesis, arginine => agmatine => putrescine => spermidine (module M00133, partly present)
1) L-Arginine => Agmatine. Reaction R00566. No gene is listed for this step.
2) Agmatine => Putrescine. Reaction R01157. No gene is listed for this step.
3) New starting compound: S-Adenosyl-L-methionine => S-Adenosylmethioninamine. S-Adenosyl-L-methionine + H+ <=> S-Adenosylmethioninamine + CO2 (R00178, EC 4.1.1.50). Catalysed by S-adenosylmethionine decarboxylase: 110456882.
4) S-Adenosylmethioninamine + Putrescine => Spermidine. S-Adenosylmethioninamine + Putrescine <=> 5'-Methylthioadenosine + Spermidine (R01920, EC 2.5.1.16). Catalysed by spermidine synthase: 110453543, 110457802.

## Further reactions
  L-Glutamate 5-semialdehyde => L-Glutamate. L-Glutamate 5-semialdehyde + NADP+ + H2O <=> L-Glutamate + NADPH + H+ (R13148, EC 1.2.1.88). Catalysed by 1-pyrroline-5-carboxylate dehydrogenase: 110440488.
  L-Arginine => L-Arginine phosphate. ATP + L-Arginine <=> ADP + L-Arginine phosphate (R00554, EC 2.7.3.3). Catalysed by arginine kinase: 110449680, 110456453, 110467270, 110467271.
  L-Arginine => N(omega)-Hydroxyarginine. L-Arginine + Oxygen + NADPH + H+ <=> N(omega)-Hydroxyarginine + NADP+ + H2O (R00558, EC 1.14.13.39). Catalysed by nitric-oxide synthase, brain: 110460719.
  N(omega)-Hydroxyarginine => Nitric oxide. NADPH + 2 N(omega)-Hydroxyarginine + 2 Oxygen + H+ <=> NADP+ + 2 Nitric oxide + 2 L-Citrulline + 2 H2O (R00111, EC 1.14.13.39). Catalysed by nitric-oxide synthase, brain: 110460719.
  4-Guanidinobutanamide => 4-Guanidinobutanoate. 4-Guanidinobutanamide + H2O <=> 4-Guanidinobutanoate + Ammonia (R03180, EC 3.5.1.4). Catalysed by amidase: 110445839, 110442089, 110445813, 110443824.
  4-Guanidinobutanoate <=> 4-Aminobutanoate. 4-Guanidinobutanoate + H2O <=> 4-Aminobutanoate + Urea (R01990, EC 3.5.3.7). Catalysed by taurocyamine/4-guanidinobutanoate/3-guanidinopropanoate hydrolase: 110451423.
  4-Aminobutanoate <=> Homocarnosine. ATP + L-Histidine + 4-Aminobutanoate <=> ADP + Orthophosphate + Homocarnosine (R01991, EC 6.3.2.11). Catalysed by carnosine synthase: 110448302.
  4-Aminobutanoate => Homocarnosine. Homocarnosine + H2O <=> 4-Aminobutanoate + L-Histidine (R01992, EC 3.4.13.18). Catalysed by cytosolic nonspecific dipeptidase: 110440951.
  L-Arginine <=> Octopine. Octopine + NAD+ + H2O <=> L-Arginine + Pyruvate + NADH + H+ (R00562, EC 1.5.1.11). Catalysed by D-octopine dehydrogenase: 110451252, 110457910.
  Putrescine => 4-Aminobutyraldehyde. Putrescine + Oxygen + H2O <=> 4-Aminobutyraldehyde + Ammonia + Hydrogen peroxide (R01151, EC 1.4.3.22). Catalysed by diamine oxidase: 110458341, 110456357, 110456359, 110456366, 110463954, 110456370, 110451868.
  4-Aminobutyraldehyde => 4-Aminobutanoate. 4-Aminobutyraldehyde + NADP+ + H2O <=> 4-Aminobutanoate + NADPH + H+ (R01986, EC 1.2.1.3). Catalysed by aldehyde dehydrogenase (NAD+): 110445647, 110442994, 110454302, 110458028, 110458317; aldehyde dehydrogenase family 9 member A1: 110463364; aldehyde dehydrogenase family 7 member A1: 110455019.
  4-Aminobutyraldehyde => 4-Aminobutanoate. 4-Aminobutyraldehyde + NAD+ + H2O <=> 4-Aminobutanoate + NADH + H+ (R02549, EC 1.2.1.3). Catalysed by aldehyde dehydrogenase (NAD+): 110445647, 110442994, 110454302, 110458028, 110458317; aldehyde dehydrogenase family 9 member A1: 110463364; aldehyde dehydrogenase family 7 member A1: 110455019.
  Putrescine => N-Acetylputrescine. Acetyl-CoA + Putrescine <=> CoA + N-Acetylputrescine (R01154, EC 2.3.1.57). Catalysed by diamine N-acetyltransferase: 110458376, 110458385, 110458395, 110462433, 110465284, 110455895.
  S-Adenosylmethioninamine + Spermidine => Spermine. S-Adenosylmethioninamine + Spermidine <=> 5'-Methylthioadenosine + Spermine (R02869, EC 2.5.1.22). Catalysed by spermine synthase: 110453256.
  Spermine => Spermidine. Spermine + Oxygen + H2O <=> Spermidine + 3-Aminopropanal + Hydrogen peroxide (R09076, EC 1.5.3.16, 1.5.3.17). Catalysed by spermine oxidase: 110441954, 110456761, 110466456; polyamine oxidase: 110458005.
  Spermidine => Putrescine. Spermidine + Oxygen + H2O <=> Putrescine + 3-Aminopropanal + Hydrogen peroxide (R09077, EC 1.5.3.17). Catalysed by polyamine oxidase: 110458005.
  L-Glutamate 5-semialdehyde => L-Glutamate. L-Glutamate 5-semialdehyde + NAD+ + H2O <=> L-Glutamate + NADH + H+ (R00245, EC 1.2.1.88). Catalysed by 1-pyrroline-5-carboxylate dehydrogenase: 110440488.
  (S)-1-Pyrroline-5-carboxylate => L-Glutamate. (S)-1-Pyrroline-5-carboxylate + NAD+ + 2 H2O <=> L-Glutamate + NADH + H+ (R00707, EC 1.2.1.88). Catalysed by 1-pyrroline-5-carboxylate dehydrogenase: 110440488.
  L-Proline => Hydroxyproline. L-Proline + 2-Oxoglutarate + Oxygen <=> Hydroxyproline + Succinate + CO2 (R01252, EC 1.14.11.2). Catalysed by prolyl 4-hydroxylase: 110455684, 110446427, 110446990, 110449382, 110450737, 110443372, 110443377, 110443379, 110443380, 110443395, 110465071.
  Hydroxyproline => L-1-Pyrroline-3-hydroxy-5-carboxylate. Hydroxyproline + Quinone <=> L-1-Pyrroline-3-hydroxy-5-carboxylate + Hydroquinone (R03295, EC 1.5.5.3). Catalysed by hydroxyproline dehydrogenase: 110443384, 110443255.
  L-1-Pyrroline-3-hydroxy-5-carboxylate => Hydroxyproline. Hydroxyproline + NAD+ <=> L-1-Pyrroline-3-hydroxy-5-carboxylate + NADH + H+ (R03291, EC 1.5.1.2). Catalysed by pyrroline-5-carboxylate reductase: 110443528.
  L-1-Pyrroline-3-hydroxy-5-carboxylate => Hydroxyproline. Hydroxyproline + NADP+ <=> L-1-Pyrroline-3-hydroxy-5-carboxylate + NADPH + H+ (R03293, EC 1.5.1.2). Catalysed by pyrroline-5-carboxylate reductase: 110443528.
  L-4-Hydroxyglutamate semialdehyde => L-erythro-4-Hydroxyglutamate. L-erythro-4-Hydroxyglutamate + NADH + H+ <=> L-4-Hydroxyglutamate semialdehyde + NAD+ + H2O (R05051, EC 1.2.1.88). Catalysed by 1-pyrroline-5-carboxylate dehydrogenase: 110440488.
  L-erythro-4-Hydroxyglutamate => (4R)-4-Hydroxy-2-oxoglutarate. L-erythro-4-Hydroxyglutamate + 2-Oxoglutarate <=> (4R)-4-Hydroxy-2-oxoglutarate + L-Glutamate (R05052, EC 2.6.1.1). Catalysed by aspartate aminotransferase, cytoplasmic: 110451694; aspartate aminotransferase, mitochondrial: 110461887.
  (4R)-4-Hydroxy-2-oxoglutarate => Glyoxylate + Pyruvate. (4R)-4-Hydroxy-2-oxoglutarate <=> Pyruvate + Glyoxylate (R00471, EC 4.1.3.16). Catalysed by 4-hydroxy-2-oxoglutarate aldolase: 110455405.
  L-1-Pyrroline-3-hydroxy-5-carboxylate => L-erythro-4-Hydroxyglutamate. L-1-Pyrroline-3-hydroxy-5-carboxylate + NAD+ + 2 H2O <=> L-erythro-4-Hydroxyglutamate + NADH + H+ (R04444, EC 1.2.1.88). Catalysed by 1-pyrroline-5-carboxylate dehydrogenase: 110440488.
  L-1-Pyrroline-3-hydroxy-5-carboxylate => L-erythro-4-Hydroxyglutamate. L-1-Pyrroline-3-hydroxy-5-carboxylate + NADP+ + 2 H2O <=> L-erythro-4-Hydroxyglutamate + NADPH + H+ (R04445, EC 1.2.1.88). Catalysed by 1-pyrroline-5-carboxylate dehydrogenase: 110440488.
  D-Proline => 1-Pyrroline-2-carboxylate. D-Proline + Oxygen <=> 1-Pyrroline-2-carboxylate + Hydrogen peroxide (R02894, EC 1.4.3.3). Catalysed by D-amino-acid oxidase: 110445951, 110456851.
  Peptide => L-Proline. Peptide + H2O <=> L-Proline + Peptide (R00135, EC 3.4.11.5). Catalysed by proline iminopeptidase: 110457915, 110457918; cytosol aminopeptidase: 110462343.
  trans-3-Hydroxy-L-proline => 1-Pyrroline-2-carboxylate. trans-3-Hydroxy-L-proline <=> 1-Pyrroline-2-carboxylate + H2O (R04374, EC 4.2.1.77). Catalysed by trans-L-3-hydroxyproline dehydratase: 110457033, 110457034, 110457035, 110457044.

## Modules complete in this genome
  Polyamine biosynthesis, arginine => ornithine => putrescine (M00134)
  GABA biosynthesis, eukaryotes, putrescine => GABA (M00135)
  Proline degradation, proline => glutamate (M00970)
  Proline metabolism (M00972)
